Organism: Sorghum bicolor
Source: MapMan bin assignment (PLAZA 5.0)

Genes assigned to this bin (3):
- LOC110433020 (uncharacterized LOC110433020)
- LOC8086224 (uncharacterized LOC8086224)
- LOC8063865 (uncharacterized LOC8063865)

MapMan bin: Protein modification > phosphorylation > protein aspartate phosphatase superfamily > FCP phosphatase families > subcluster I phosphatase
Identifier: 18.4.26.1.7
Parent bin: Protein modification > phosphorylation > protein aspartate phosphatase superfamily > FCP phosphatase families
